Propanoate metabolism - Roseburia faecis
KEGG pathway rfc00640
Organism: Roseburia faecis (Prokaryotes > Bacteria > Clostridia > Roseburia)
Derived from the reference map by orthology, which does not show that the pathway is active here.
Class: Metabolism > Carbohydrate metabolism

Reactions
- Propanoyl-CoA <=> Propenoyl-CoA. Electron-transferring flavoprotein + Propanoyl-CoA <=> Reduced electron-transferring flavoprotein + Propenoyl-CoA (R04432, EC 1.3.8.1). Catalysed by butyryl-CoA dehydrogenase: ACIRUI_07810.
- Oxaloacetate + Propanoyl-CoA <=> 2-Methylcitrate. 2-Methylcitrate + CoA <=> Propanoyl-CoA + Oxaloacetate + H2O (R00931, EC 2.3.3.5). Catalysed by 2-methylcitrate synthase: ACIRUI_05505.
- Propanoyl phosphate <=> Propanoyl-CoA. Propanoyl-CoA + Orthophosphate <=> Propanoyl phosphate + CoA (R00921, EC 2.3.1.8). Catalysed by phosphate acetyltransferase: pta (ACIRUI_06260).
- 2-Oxobutanoate <=> Propanoyl-CoA. 2-Oxobutanoate + CoA <=> Propanoyl-CoA + Formate (R06987, EC 2.3.1.54). Catalysed by formate C-acetyltransferase: pflB (ACIRUI_13995).
- Propanoate <=> Propanoyl phosphate. ATP + Propanoate <=> ADP + Propanoyl phosphate (R01353, EC 2.7.2.1). Catalysed by acetate kinase: ACIRUI_01430.
- 2-Hydroxybutanoic acid <=> 2-Oxobutanoate. 2-Hydroxybutanoic acid + NAD+ <=> 2-Oxobutanoate + NADH + H+ (R01000, EC 1.1.1.27). Catalysed by L-lactate dehydrogenase: ACIRUI_06830.
- Glycerone phosphate => Methylglyoxal. Glycerone phosphate <=> Methylglyoxal + Orthophosphate (R01016, EC 4.2.3.3). Catalysed by methylglyoxal synthase: ACIRUI_03310.
- Propane-1,2-diol <=> (S)-Lactaldehyde. Propane-1,2-diol + NAD+ <=> (S)-Lactaldehyde + NADH + H+ (R02257, EC 1.1.1.77). Catalysed by lactaldehyde reductase: fucO (ACIRUI_09745).
